Glycine biosynthesis in Abyssicoccus albus

Class: Amino-acid biosynthesis. Proteins placed by automatic annotation (unreviewed entries).

Sub-pathway: glycine from L-serine
Step 1 of 1: glycine hydroxymethyltransferase (EC 2.1.2.1). Genes: glyA (EDD62_1082, A0A1Q1G030)
  (6R)-5,10-methylene-5,6,7,8-tetrahydrofolate + glycine + H2O = (6S)-5,6,7,8-tetrahydrofolate + L-serine [RHEA:15481]
